A KEGG organism pathway
Organism: Antechinus flavipes (yellow-footed antechinus) (Eukaryotes > Animals > Mammals > other Metatheria)
Projected from a reference pathway through KEGG orthologs, so not all of it need apply to this organism.

Reaction sequence 1:
Step 1: beta-D-Glucose 6-phosphate => D-Glucono-1,5-lactone 6-phosphate. beta-D-Glucose 6-phosphate + NADP+ <=> D-Glucono-1,5-lactone 6-phosphate + NADPH + H+ (R02736, EC 1.1.1.363, 1.1.1.49). Catalysed by glucose-6-phosphate 1-dehydrogenase: G6PD (127542291); hexose-6-phosphate dehydrogenase: H6PD (127555905). Alternatively: beta-D-Glucose 6-phosphate + NAD+ <=> D-Glucono-1,5-lactone 6-phosphate + NADH + H+ (R10907, EC 1.1.1.363). Catalysed by glucose-6-phosphate 1-dehydrogenase: G6PD.
Step 2: D-Glucono-1,5-lactone 6-phosphate => 6-Phospho-D-gluconate. D-Glucono-1,5-lactone 6-phosphate + H2O <=> 6-Phospho-D-gluconate (R02035, EC 3.1.1.31). Catalysed by 6-phosphogluconolactonase: PGLS (127544685); hexose-6-phosphate dehydrogenase: H6PD.
Step 3: 6-Phospho-D-gluconate => D-Ribulose 5-phosphate. 6-Phospho-D-gluconate + NADP+ <=> D-Ribulose 5-phosphate + CO2 + NADPH + H+ (R01528, EC 1.1.1.44). Catalysed by 6-phosphogluconate dehydrogenase: PGD (127555890). Alternatively: 6-Phospho-D-gluconate + NAD+ <=> D-Ribulose 5-phosphate + CO2 + NADH + H+ (R10221, EC 1.1.1.343). Catalysed by 6-phosphogluconate dehydrogenase: PGD.
Step 4: D-Ribulose 5-phosphate <=> D-Xylulose 5-phosphate (R01529, EC 5.1.3.1). Catalysed by ribulose-phosphate 3-epimerase: RPE (127553156).
Step 5: From the product of step 3: D-Ribulose 5-phosphate <=> D-Ribose 5-phosphate. D-Ribose 5-phosphate <=> D-Ribulose 5-phosphate (R01056, EC 5.3.1.6). Catalysed by ribose 5-phosphate isomerase A: RPIA (127547481).
Step 6: D-Ribose 5-phosphate + D-Xylulose 5-phosphate <=> Sedoheptulose 7-phosphate + D-Glyceraldehyde 3-phosphate. Sedoheptulose 7-phosphate + D-Glyceraldehyde 3-phosphate <=> D-Ribose 5-phosphate + D-Xylulose 5-phosphate (R01641, EC 2.2.1.1). Catalysed by transketolase: TKTL1 (127542511).
Step 7: Sedoheptulose 7-phosphate + D-Glyceraldehyde 3-phosphate <=> D-Erythrose 4-phosphate + D-Fructose 6-phosphate (R08575, EC 2.2.1.2). Catalysed by transaldolase: TALDO1 (127539848).
Step 8: D-Erythrose 4-phosphate + D-Xylulose 5-phosphate <=> D-Fructose 6-phosphate + D-Glyceraldehyde 3-phosphate. D-Fructose 6-phosphate + D-Glyceraldehyde 3-phosphate <=> D-Erythrose 4-phosphate + D-Xylulose 5-phosphate (R01067, EC 2.2.1.1). Catalysed by transketolase: TKTL1.
Step 9: D-Fructose 6-phosphate <=> alpha-D-Glucose 6-phosphate. alpha-D-Glucose 6-phosphate <=> D-Fructose 6-phosphate (R13199, EC 5.3.1.9). Catalysed by glucose-6-phosphate isomerase: GPI (127550621).
Step 10: alpha-D-Glucose 6-phosphate <=> beta-D-Glucose 6-phosphate (R02739, EC 5.3.1.9). Catalysed by glucose-6-phosphate isomerase: GPI.

Further reactions:
D-Fructose 6-phosphate => D-Fructose 1,6-bisphosphate. ATP + D-Fructose 6-phosphate <=> ADP + D-Fructose 1,6-bisphosphate (R00756, EC 2.7.1.11). Catalysed by 6-phosphofructokinase 1: PFKM (127537829), PFKP (127538403), PFKL (127562454).
D-Fructose 1,6-bisphosphate <=> D-Glyceraldehyde 3-phosphate. D-Fructose 1,6-bisphosphate <=> Glycerone phosphate + D-Glyceraldehyde 3-phosphate (R01068, EC 4.1.2.13). Catalysed by fructose-bisphosphate aldolase, class I: 127539483, 127542881, 127552967, ALDOB (127554779), ALDOA (127556093), ALDOC (127558925).
D-Ribose 5-phosphate <=> 5-Phospho-alpha-D-ribose 1-diphosphate. ATP + D-Ribose 5-phosphate <=> AMP + 5-Phospho-alpha-D-ribose 1-diphosphate (R01049, EC 2.7.6.1). Catalysed by ribose-phosphate pyrophosphokinase: 127542486, PRPS2 (127553641).
D-Fructose 1,6-bisphosphate => D-Fructose 6-phosphate. D-Fructose 1,6-bisphosphate + H2O <=> D-Fructose 6-phosphate + Orthophosphate (R00762, EC 3.1.3.11). Catalysed by fructose-1,6-bisphosphatase I: 127544019, 127548047, FBP2 (127561719), FBP1 (127561726).
alpha-D-Glucose 6-phosphate <=> beta-D-Fructose 6-phosphate (R02740, EC 5.3.1.9). Catalysed by glucose-6-phosphate isomerase: GPI.
D-Gluconic acid => 6-Phospho-D-gluconate. ATP + D-Gluconic acid <=> ADP + 6-Phospho-D-gluconate (R01737, EC 2.7.1.12). Catalysed by gluconokinase: IDNK (127541214).
D-Glycerate => 2-Phospho-D-glycerate. D-Glycerate + ATP <=> 2-Phospho-D-glycerate + ADP (R08572, EC 2.7.1.165). Catalysed by glycerate 2-kinase: GLYCTK (127554026).
D-Glucono-1,5-lactone => D-Gluconic acid. D-Glucono-1,5-lactone + H2O <=> D-Gluconic acid (R01519, EC 3.1.1.17). Catalysed by gluconolactonase: 127553703, 127553704.
D-Ribose <=> D-Ribose 5-phosphate. ATP + D-Ribose <=> ADP + D-Ribose 5-phosphate (R01051, EC 2.7.1.15). Catalysed by ribokinase: RBKS (127548709).
alpha-D-Ribose 1-phosphate <=> D-Ribose 5-phosphate (R01057, EC 5.4.2.2, 5.4.2.7). Catalysed by phosphoglucomutase: PGM1 (127563210); phosphoglucomutase / phosphopentomutase: PGM2 (127540045).
Sedoheptulose => Sedoheptulose 7-phosphate. ATP + Sedoheptulose <=> ADP + Sedoheptulose 7-phosphate (R01844, EC 2.7.1.14). Catalysed by sedoheptulokinase: SHPK (127558263).
2-Deoxy-D-ribose 1-phosphate <=> 2-Deoxy-D-ribose 5-phosphate (R02749, EC 5.4.2.7). Catalysed by phosphoglucomutase / phosphopentomutase: PGM2.
2-Deoxy-D-ribose 5-phosphate <=> D-Glyceraldehyde 3-phosphate. 2-Deoxy-D-ribose 5-phosphate <=> D-Glyceraldehyde 3-phosphate + Acetaldehyde (R01066, EC 4.1.2.4). Catalysed by deoxyribose-phosphate aldolase: DERA (127564015).
Deoxyribose <=> 2-Deoxy-D-ribose 5-phosphate. 2-Deoxy-D-ribose 5-phosphate + ADP <=> Deoxyribose + ATP (R02750, EC 2.7.1.15). Catalysed by ribokinase: RBKS.

Name of this pathway: Pentose phosphate pathway - Antechinus flavipes (yellow-footed antechinus)
KEGG pathway afz00030
Class: Metabolism > Carbohydrate metabolism

The pentose phosphate pathway is a process of glucose turnover that produces NADPH as reducing equivalents and pentoses as essential parts of nucleotides. There are two different phases in the pathway. One is irreversible oxidative phase in which glucose-6P is converted to ribulose-5P by oxidative decarboxylation, and NADPH is generated. The other is reversible non-oxidative phase in which phosphorylated sugars are interconverted to generate xylulose-5P, ribulose-5P, and ribose-5P. Phosphoribosyl pyrophosphate (PRPP) formed from ribose-5P is an activated compound used in the biosynthesis of histidine and purine/pyrimidine nucleotides. This pathway map also shows the Entner-Doudoroff pathway where 6-P-gluconate is dehydrated and then cleaved into pyruvate and glyceraldehyde-3P.

Modules complete in this genome:
Pentose phosphate pathway (Pentose phosphate cycle) (M00004)
PRPP biosynthesis, ribose-5P => PRPP (M00005)
Pentose phosphate pathway, oxidative phase, glucose-6P => ribulose-5P (M00006)
Pentose phosphate pathway, non-oxidative phase, fructose-6P => ribose-5P (M00007)
